MapMan bin: Chromatin organisation > post-translational histone modification > histone acetylation > NuA4 histone acetyltransferase complex > module shared with NuA4/SWR1 complexes > component ARP4
Species: Ceratophyllum demersum
Database: MapMan bin assignment (PLAZA 5.0)
Identifier: 12.3.1.1.5.1
Parent bin: Chromatin organisation > post-translational histone modification > histone acetylation > NuA4 histone acetyltransferase complex > module shared with NuA4/SWR1 complexes

Genes assigned to this bin (2):
- CDE07G0020
- CDE04G0761
